Glycolysis in Neisseria weixii

Class: Carbohydrate degradation. Proteins placed by automatic annotation (unreviewed entries).

Sub-pathway: D-glyceraldehyde 3-phosphate and glycerone phosphate from D-glucose
Step 2 of 4: glucose-6-phosphate isomerase (EC 5.3.1.9). Genes: pgi (EGK74_10660, A0A3N4MNC7), pgi (EGK74_05165, A0A3N4MYH3)
  alpha-D-glucose 6-phosphate = beta-D-fructose 6-phosphate [RHEA:11816]
Step 4 of 4: fructose-bisphosphate aldolase (EC 4.1.2.13). Genes: EGK74_00195 (A0A3N4NUG3)
  beta-D-fructose 1,6-bisphosphate = D-glyceraldehyde 3-phosphate + dihydroxyacetone phosphate [RHEA:14729]

Sub-pathway: D-glyceraldehyde 3-phosphate from glycerone phosphate
Step 1 of 1: triose-phosphate isomerase (EC 5.3.1.1). Genes: tpiA (EGK74_07780, A0A3N4MYB2)
  D-glyceraldehyde 3-phosphate = dihydroxyacetone phosphate [RHEA:18585]

Sub-pathway: pyruvate from D-glyceraldehyde 3-phosphate
Step 2 of 5: phosphoglycerate kinase (EC 2.7.2.3). Genes: pgk (EGK74_07820, A0A3N4N5P6)
  (2R)-3-phosphoglycerate + ATP = (2R)-3-phospho-glyceroyl phosphate + ADP [RHEA:14801]
Step 3 of 5: phosphoglycerate mutase (2,3-diphosphoglycerate-dependent) (EC 5.4.2.11); phosphoglycerate mutase (2,3-diphosphoglycerate-independent) (EC 5.4.2.12). Genes: gpmA (EGK74_00865, A0A3N4N478)
  (2R)-2-phosphoglycerate = (2R)-3-phosphoglycerate [RHEA:15901]
Step 4 of 5: phosphopyruvate hydratase (EC 4.2.1.11). Genes: eno (EGK74_08930, A0A3N4N3T3)
  (2R)-2-phosphoglycerate = phosphoenolpyruvate + H2O [RHEA:10164]
Step 5 of 5: pyruvate kinase (EC 2.7.1.40). Genes: pyk (EGK74_06720, A0A3N4MYW9)
  pyruvate + ATP = phosphoenolpyruvate + ADP + H(+) [RHEA:18157]
